Organism: Physcomitrium patens
Source: MapMan bin assignment (PLAZA 5.0)

Genes assigned to this bin (7):
LOC112274895 LOC112276792 LOC112282415 LOC112286650 LOC112288249 LOC112289016 LOC112292432

MapMan bin: Solute transport > primary active transport > P-type ATPase superfamily > P2 family > P2A-type calcium cation-transporting ATPase (ECA)
Identifier: 24.1.2.2.1
Parent bin: Solute transport > primary active transport > P-type ATPase superfamily > P2 family
